A KEGG organism pathway
Organism: Urechidicola croceus (Prokaryotes > Bacteria > Bacteroidota > Urechidicola)
Genes are placed on KEGG's reference pathway by orthology. The organism may not use every step.
Only part of this genome's gene assignments is listed here.

## Reaction sequence 1 (genes listed for only part of it)
Step 1: L-Valine <=> 3-Methyl-2-oxobutanoic acid. L-Valine + 2-Oxoglutarate <=> 3-Methyl-2-oxobutanoic acid + L-Glutamate (R01214, EC 2.6.1.42). Catalysed by branched-chain amino acid aminotransferase: LPB138_07425.
Step 2: 3-Methyl-2-oxobutanoic acid => 2-Dehydropantoate. Reaction R01226.
Step 3: 2-Dehydropantoate <=> (R)-Pantoate. Reaction R02472.
Step 4: New starting compound: L-Aspartate => beta-Alanine. L-Aspartate <=> beta-Alanine + CO2 (R00489, EC 4.1.1.11). Catalysed by aspartate 1-decarboxylase: LPB138_10185; tyrosine decarboxylase / aspartate 1-decarboxylase: LPB138_09290.
Step 5: (R)-Pantoate + beta-Alanine => Pantothenate. ATP + (R)-Pantoate + beta-Alanine <=> AMP + Diphosphate + Pantothenate (R02473, EC 6.3.2.1). Catalysed by pantoate--beta-alanine ligase: LPB138_10180.

## Further reactions
* Pantetheine 4'-phosphate <=> Dephospho-CoA. ATP + Pantetheine 4'-phosphate <=> Diphosphate + Dephospho-CoA (R03035, EC 2.7.7.3). Catalysed by pantetheine-phosphate adenylyltransferase: LPB138_14865.
* 3-Aminopropanal => beta-Alanine. 3-Aminopropanal + NAD+ + H2O <=> beta-Alanine + NADH + H+ (R00904, EC 1.2.1.3). Catalysed by aldehyde dehydrogenase (NAD+): LPB138_01725.
* Acyl-carrier protein => Pantetheine 4'-phosphate + Apo-[acyl-carrier protein]. Acyl-carrier protein + H2O <=> Pantetheine 4'-phosphate + Apo-[acyl-carrier protein] (R01623, EC 3.1.4.14). Catalysed by acyl carrier protein phosphodiesterase: LPB138_04910.
* Pyruvate => (S)-2-Acetolactate. (S)-2-Acetolactate + CO2 <=> 2 Pyruvate (R00226, EC 2.2.1.6). Catalysed by acetolactate synthase I/III small subunit: LPB138_13340.

This pathway is Pantothenate and CoA biosynthesis - Urechidicola croceus.
KEGG pathway lul00770
Class: Metabolism > Metabolism of cofactors and vitamins

## Modules complete in this genome
* Valine/isoleucine biosynthesis, pyruvate => valine / 2-oxobutanoate => isoleucine (M00019)
* Pantothenate biosynthesis, valine/L-aspartate => pantothenate (M00119)
* Coenzyme A biosynthesis, pantothenate => CoA (M00120)
